Organism: Physcomitrium patens
Source: MapMan bin assignment (PLAZA 5.0)

Genes assigned to this bin (1):
- LOC112290916 (protein RDM16)

MapMan bin: RNA processing > pre-mRNA splicing > U2-type-intron-specific major spliceosome > U4/U6 U5 small nuclear ribonucleoprotein particle (snRNP) > protein factor (PRPF3)
Identifier: 16.2.1.5.3
Parent bin: RNA processing > pre-mRNA splicing > U2-type-intron-specific major spliceosome > U4/U6 U5 small nuclear ribonucleoprotein particle (snRNP)
